Organism: Eragrostis curvula
Source: MapMan bin assignment (PLAZA 5.0)

Genes assigned to this bin (4):
EJB05_05336, EJB05_22237, EJB05_23717, EJB05_23728

MapMan bin: RNA biosynthesis > RNA polymerase II-dependent transcription > transcription co-activation > TFIId complex > TATA-box-binding component
Identifier: 15.3.4.2.1
Parent bin: RNA biosynthesis > RNA polymerase II-dependent transcription > transcription co-activation > TFIId complex
